Riboflavin/FAD biosynthesis in Methylobacter S3L5C

Genome GCF_022788635.1 (Gammaproteobacteria); 7 of 12 orthologous groups present.

- ribA, GTP cyclohydrolase II (COG0807; EC 3.5.4.25): KKZ03_RS03855 (WP_243220171.1, 201 aa), KKZ03_RS15125 (WP_243217637.1, 367 aa), KKZ03_RS18425 (WP_243218218.1, 235 aa)
- RibD1, Diaminohydroxyphosphoribosylaminopyrimidine deaminase (COG0117; EC 3.5.4.26): KKZ03_RS15135 (WP_243217639.1, 362 aa)
- RibD2, 5-amino-6-(5-phosphoribosylamino)uracil reductase (COG1985; EC 1.1.1.193): KKZ03_RS15135 (WP_243217639.1, 362 aa)
- RibB, 3,4-dihydroxy-2-butanone 4-phosphate synthase (COG0108; EC 4.1.99.12): KKZ03_RS15125 (WP_243217637.1, 367 aa), KKZ03_RS18380 (WP_243218211.1, 158 aa)
- RibE, 6,7-dimethyl-8-ribityllumazine synthase (COG0054; EC 2.5.1.78): KKZ03_RS15120 (WP_243217636.1, 158 aa)
- RibC, Riboflavin synthase (COG0307; EC 2.5.1.9): KKZ03_RS15130 (WP_243217638.1, 218 aa)
- RibF1, FAD synthase (COG0196; EC 2.7.7.2): KKZ03_RS02270 (WP_243219783.1, 313 aa)
Not found in this genome: gch3 (COG2429), ArfB (COG1402), RibCA (COG1731), RifK (COG1339), RibL (COG0615)
